Butanoate metabolism in Psychrobacter sp. (strain PRwf-1)
Subsystem of Path2Models BMID000000141787, a genome-scale metabolic model of Psychrobacter sp. (strain PRwf-1). It holds 26 reactions and 35 genes.
The model assigns no subsystems; reactions are grouped by the KEGG pathway of their KEGG reaction, so a group may be only a fragment of its pathway. Arrows are two-way because the pipeline did not curate directions.

- H(+) + crotonoyl-CoA(4-) + FADH2 ⇌ H(+) + butanoyl-CoA + FAD in the intracellular. Butanoyl-CoA:oxygen 2-oxidoreductase (EC 1.3.3.6, 1.3.8.1, 1.3.8.7, 1.3.99.-, 1.3.99.2, 1.3.99.3), encoded by PsycPRwf_0490 or PsycPRwf_1004.
- H(+) + NADH(2-) + crotonoyl-CoA(4-) ⇌ butanoyl-CoA + NAD(+) in the intracellular. Butanoyl-CoA:(acceptor) 2,3-oxidoreductase (EC 1.3.1.44, 1.3.8.1, 1.3.99.2), encoded by PsycPRwf_1004 or PsycPRwf_0490.
- acetyl-CoA(4-) + butyrate ⇌ butanoyl-CoA + acetate in the intracellular. Butanoyl-CoA:acetate CoA-transferase (EC 2.8.3.8), encoded by MetaCyc_GHZF_1738_MONOMER.
- H(+) + butanoyl-CoA + NADPH ⇌ butanal + CoA + NADP(+) in the intracellular. butanal:NADP+ oxidoreductase (CoA-acylating) (EC 1.2.1.10, 1.2.1.57), no gene assigned.
- H(+) + butanal + NADPH ⇌ butan-1-ol + NADP(+) in the intracellular. R03545 (EC 1.1.1.-), no gene assigned.
- H(+) + NADH(2-) + butanal ⇌ butan-1-ol + NAD(+) in the intracellular. R03544 (EC 1.1.1.-), no gene assigned.
- H(+) + NADH(2-) + acetoacetyl-CoA(4-) ⇌ (S)-3-hydroxybutanoyl-CoA(4-) + NAD(+) in the intracellular. (S)-3-Hydroxybutanoyl-CoA:NAD+ oxidoreductase (EC 1.1.1.157, 1.1.1.211, 1.1.1.35), encoded by PsycPRwf_1185 or PsycPRwf_2100.
- H2O + crotonoyl-CoA(4-) ⇌ (S)-3-hydroxybutanoyl-CoA(4-) in the intracellular. (S)-3-Hydroxybutanoyl-CoA hydro-lyase (EC 4.2.1.-, 4.2.1.116, 4.2.1.17, 4.2.1.55), encoded by PsycPRwf_1185 or PsycPRwf_2100 or MetaCyc_GHZF_303_MONOMER or MetaCyc_GHZF_921_MONOMER or MetaCyc_GHZF_1102_MONOMER or MetaCyc_GHZF_2114_MONOMER.
- (R)-3-hydroxybutanoyl-CoA(4-) ⇌ (S)-3-hydroxybutanoyl-CoA(4-) in the intracellular. (S)-3-Hydroxybutanoyl-CoA 3-epimerase (EC 5.1.2.3), encoded by PsycPRwf_1185 or PsycPRwf_2100.
- H(+) + acetoacetyl-CoA(4-) + NADPH ⇌ (S)-3-hydroxybutanoyl-CoA(4-) + NADP(+) in the intracellular. (S)-3-Hydroxybutanoyl-CoA:NADP+ oxidoreductase (EC 1.1.1.157, 1.1.1.35), encoded by PsycPRwf_1185 or PsycPRwf_2100.
- 2 H(+) + succinate(2-) + NADPH ⇌ 4-oxobutanoate + H2O + NADP(+) in the intracellular. Succinate-semialdehyde:NADP+ oxidoreductase (EC 1.2.1.16, 1.2.1.79), encoded by PsycPRwf_1533 or MetaCyc_GHZF_1558_MONOMER.
- 2 H(+) + NADH(2-) + succinate(2-) ⇌ 4-oxobutanoate + H2O + NAD(+) in the intracellular. Succinate-semialdehyde:NAD+ oxidoreductase (EC 1.2.1.16, 1.2.1.24), encoded by PsycPRwf_1533.
- (R)-3-hydroxybutanoate + NAD(+) ⇌ H(+) + NADH(2-) + acetoacetate in the intracellular. (R)-3-Hydroxybutanoate:NAD+ oxidoreductase (EC 1.1.1.30), encoded by PsycPRwf_1704 or MetaCyc_GHZF_1737_MONOMER.
- acetoacetate + acetyl-CoA(4-) ⇌ (3S)-3-hydroxy-3-methylglutaryl-CoA(5-) in the intracellular. (S)-3-hydroxy-3-methylglutaryl-CoA acetoacetate-lyase (acetyl-CoA-forming) (EC 4.1.3.4), encoded by PsycPRwf_2063.
- acetoacetate + succinyl-CoA(5-) ⇌ acetoacetyl-CoA(4-) + succinate(2-) in the intracellular. succinyl-CoA:acetoacetate CoA-transferase (EC 2.8.3.5), encoded by PsycPRwf_1705 or PsycPRwf_1706.
- CoA + acetoacetyl-CoA(4-) ⇌ 2 acetyl-CoA(4-) in the intracellular. Acetyl-CoA:acetyl-CoA C-acetyltransferase (EC 2.3.1.16, 2.3.1.9), encoded by PsycPRwf_1186 or PsycPRwf_1390 or PsycPRwf_2011.
- CoA + pyruvate ⇌ acetyl-CoA(4-) + formate in the intracellular. Acetyl-CoA:formate C-acetyltransferase (EC 1.97.1.4, 2.3.1.54), encoded by PsycPRwf_0268 or PsycPRwf_1403 or PsycPRwf_1404 or PsycPRwf_1769.
- H(+) + CO(2) + reduced ferredoxin + acetyl-CoA(4-) ⇌ CoA + oxidized ferredoxin + pyruvate in the intracellular. pyruvate:ferredoxin 2-oxidoreductase (CoA-acetylating) (EC 1.2.7.-, 1.2.7.1), encoded by PsycPRwf_0268 or PsycPRwf_1403 or PsycPRwf_1404 or PsycPRwf_1769.
- H(+) + 2 pyruvate ⇌ CO(2) + 2-acetyllactate in the intracellular. pyruvate:pyruvate acetaldehydetransferase (decarboxylating) (EC 2.2.1.6, 4.1.3.18), encoded by PsycPRwf_0609 or PsycPRwf_0610 or MetaCyc_GHZF_621_MONOMER or MetaCyc_GHZF_620_MONOMER.
- 4-oxobutanoate + L-alanine zwitterion ⇌ 4-aminobutanoate + pyruvate in the intracellular. 4-aminobutyrate transaminase (pyruvate dependent) (EC 2.6.1.-, 2.6.1.96), encoded by PsycPRwf_1532.
- 4-oxobutanoate + L-glutamate ⇌ 4-aminobutanoate + 2-oxoglutarate in the intracellular. 4-aminobutanoate:2-oxoglutarate aminotransferase (EC 2.6.1.19), encoded by PsycPRwf_1532 or MetaCyc_GHZF_1557_MONOMER.
- succinate(2-) + Ubiquinone ⇌ Ubiquinol + fumarate(2-) in the intracellular. Succinate:ubiquinone oxidoreductase (EC 1.3.5.1), encoded by PsycPRwf_0261 or PsycPRwf_0262 or PsycPRwf_0263 or PsycPRwf_0264.
- fumarate(2-) ⇌ maleate(2-) in the intracellular. Maleate cis-trans-isomerase (EC 5.2.1.1), no gene assigned.
- H(+) + NADH(2-) + (R)-acetoin ⇌ (R,R)-butane-2,3-diol + NAD(+) in the intracellular. (R,R)-Butane-2,3-diol:NAD+ oxidoreductase (EC 1.1.1.4), encoded by PsycPRwf_2380.
- H(+) + NADH(2-) + butane-2,3-dione ⇌ (R)-acetoin + NAD(+) in the intracellular. (R)-Acetoin:NAD+ oxidoreductase (EC 1.1.1.303, 1.1.1.4, 1.1.1.5), encoded by PsycPRwf_2380.
- H2O + crotonoyl-CoA(4-) ⇌ (R)-3-hydroxybutanoyl-CoA(4-) in the intracellular. (3R)-3-Hydroxybutanoyl-CoA hydro-lyase (EC 1.1.1.36, 4.2.1.55), encoded by MetaCyc_GHZF_304_MONOMER.